(S)-3-hydroxy-3-methylglutaryl-CoA degradation in Anopheles farauti

Class: Metabolic intermediate metabolism. Proteins placed by automatic annotation (unreviewed entries).

Sub-pathway: acetoacetate from (S)-3-hydroxy-3-methylglutaryl-CoA
Step 1 of 1: hydroxymethylglutaryl-CoA lyase (EC 4.1.3.4). Genes: AFAF011956 (A0A182QKA1)
  (3S)-3-hydroxy-3-methylglutaryl-CoA = acetoacetate + acetyl-CoA [RHEA:24404]
